Ubiquinone biosynthesis in Moraxella bovoculi 237

Class: Cofactor biosynthesis. Proteins placed by automatic annotation (unreviewed entries).

Member: 4-hydroxybenzoate polyprenyltransferase (EC 2.5.1.39). Genes: ubiA (MBO_02585, A0A066UG37)
  all-trans-octaprenyl diphosphate + 4-hydroxybenzoate = 4-hydroxy-3-(all-trans-octaprenyl)benzoate + diphosphate [RHEA:27782]
Member: 2-methoxy-6-polyprenyl-1,4-benzoquinol methylase (EC 2.1.1.201); demethylmenaquinone methyltransferase (EC 2.1.1.163). Genes: ubiE (MBO_07008, A0A066UFS0)
  a 2-methoxy-6-(all-trans-polyprenyl)benzene-1,4-diol + S-adenosyl-L-methionine = a 5-methoxy-2-methyl-3-(all-trans-polyprenyl)benzene-1,4-diol + S-adenosyl-L-homocysteine + H(+) [RHEA:28286]
  a 2-demethylmenaquinol + S-adenosyl-L-methionine = a menaquinol + S-adenosyl-L-homocysteine + H(+) [RHEA:42640]
Member: 3-demethylubiquinol 3-O-methyltransferase (EC 2.1.1.64); 2-polyprenyl-6-hydroxyphenol methylase (EC 2.1.1.222). Genes: ubiG (MBO_09233, A0A066UEL7)
  a 3-demethylubiquinol + S-adenosyl-L-methionine = a ubiquinol + S-adenosyl-L-homocysteine + H(+) [RHEA:44380]
  a 3-(all-trans-polyprenyl)benzene-1,2-diol + S-adenosyl-L-methionine = a 2-methoxy-6-(all-trans-polyprenyl)phenol + S-adenosyl-L-homocysteine + H(+) [RHEA:31411]
Other members. Genes: MBO_05344 (A0A066UCU8), MBO_01275 (A0A066UFE8), MBO_06626 (A0A066UL08)
